AGORA2 Acidobacterium capsulatum ATCC 51196: ROS detoxification
Organism: Acidobacterium capsulatum ATCC 51196
3 reactions and 4 genes.

1. Superoxide Dismutase, EC 1.15.1.1
   2 H+ + 2 superoxide => Hydrogen peroxide + O2  (cytosol)
   Genes: ACP_RS10820

2. hydrogen peroxide reductase (thioredoxin), EC 1.11.1.7
   Hydrogen peroxide + Reduced thioredoxin => 2 H2O + Oxidized thioredoxin  (cytosol)
   Genes: ACP_RS01135

3. Hydrogen-Peroxide:Hydrogen-Peroxide Oxidoreductase Ec:1.11.1.6
   2 Hydrogen peroxide => 2 H2O + O2  (cytosol)
   Genes: ACP_RS08185 or ACP_RS01050